Pyridoxal 5'-phosphate biosynthesis in Phanerochaete carnosa HHB-10118-sp

Class: Cofactor biosynthesis. Proteins placed by automatic annotation (unreviewed entries).

Member: pyridoxal 5'-phosphate synthase (glutamine hydrolyzing) (EC 4.3.3.6). Genes: PHACADRAFT_256201 (K5UZC5)
  aldehydo-D-ribose 5-phosphate + D-glyceraldehyde 3-phosphate + L-glutamine = pyridoxal 5'-phosphate + L-glutamate + phosphate + 3 H2O + H(+) [RHEA:31507]
